A KEGG organism pathway
Organism: Leptospira tipperaryensis (Prokaryotes > Bacteria > Spirochaetota > Leptospira)
The steps and any description are KEGG's general ones. This genome's genes are matched to them by orthology.

[Reaction sequence 1]
1. Phosphatidate => CDP-diacylglycerol. CTP + Phosphatidate <=> Diphosphate + CDP-diacylglycerol (R01799, EC 2.7.7.41). Catalysed by phosphatidate cytidylyltransferase: A0128_06390, A0128_04155.
2. CDP-diacylglycerol => Phosphatidylserine. CDP-diacylglycerol + L-Serine <=> CMP + Phosphatidylserine (R01800, EC 2.7.8.8). Catalysed by CDP-diacylglycerol---serine O-phosphatidyltransferase: A0128_14510.
3. Phosphatidylserine => Phosphatidylethanolamine. Phosphatidylserine <=> Phosphatidylethanolamine + CO2 (R02055, EC 4.1.1.65). Catalysed by phosphatidylserine decarboxylase: A0128_11655.

[Further reactions]
  sn-Glycero-3-phosphocholine => sn-Glycerol 3-phosphate + Choline. sn-Glycero-3-phosphocholine + H2O <=> Choline + sn-Glycerol 3-phosphate (R01030, EC 3.1.4.46). Catalysed by glycerophosphoryl diester phosphodiesterase: A0128_01690, A0128_02365.
  sn-Glycerol 3-phosphate <=> Glycerone phosphate. sn-Glycerol 3-phosphate + NAD+ <=> Glycerone phosphate + NADH + H+ (R00842, EC 1.1.1.94). Catalysed by glycerol-3-phosphate dehydrogenase (NAD(P)+): gpsA (A0128_01875).
  1-Acyl-sn-glycerol 3-phosphate => Phosphatidate. Phosphatidate + CoA <=> 1-Acyl-sn-glycerol 3-phosphate + Acyl-CoA (R02241, EC 2.3.1.51). Catalysed by 1-acyl-sn-glycerol-3-phosphate acyltransferase: A0128_12325, A0128_00370.
  sn-Glycerol 3-phosphate <=> Glycerone phosphate. sn-Glycerol 3-phosphate + NADP+ <=> Glycerone phosphate + NADPH + H+ (R00844, EC 1.1.1.94). Catalysed by glycerol-3-phosphate dehydrogenase (NAD(P)+): gpsA.
  sn-Glycerol 3-phosphate <=> Glycerone phosphate. sn-Glycerol 3-phosphate + FAD <=> Glycerone phosphate + FADH2 (R00848, EC 1.1.5.3). Catalysed by glycerol-3-phosphate dehydrogenase: A0128_10305, A0128_09645.
  sn-Glycerol 3-phosphate => 1-Acyl-sn-glycerol 3-phosphate. Acyl phosphate + sn-Glycerol 3-phosphate <=> 1-Acyl-sn-glycerol 3-phosphate + Orthophosphate (R12241, EC 2.3.1.275). Catalysed by acyl phosphate:glycerol-3-phosphate acyltransferase: A0128_12785.
  Ethanolamine <=> Acetaldehyde. Ethanolamine <=> Acetaldehyde + Ammonia (R00749, EC 4.3.1.7). Catalysed by ethanolamine ammonia-lyase large subunit: A0128_02180; ethanolamine ammonia-lyase small subunit: A0128_02185.
  sn-Glycero-3-phosphoethanolamine => Ethanolamine + sn-Glycerol 3-phosphate. sn-Glycero-3-phosphoethanolamine + H2O <=> Ethanolamine + sn-Glycerol 3-phosphate (R01470, EC 3.1.4.46). Catalysed by glycerophosphoryl diester phosphodiesterase: A0128_01690, A0128_02365.
  CDP-diacylglycerol => Phosphatidylglycerophosphate. CDP-diacylglycerol + sn-Glycerol 3-phosphate <=> CMP + Phosphatidylglycerophosphate (R01801, EC 2.7.8.5). Catalysed by CDP-diacylglycerol---glycerol-3-phosphate 3-phosphatidyltransferase: A0128_08660, A0128_04145.
  CDP-diacylglycerol + Phosphatidylglycerol => Cardiolipin. Phosphatidylglycerol + CDP-diacylglycerol <=> Cardiolipin + CMP (R02030, EC 2.7.8.41). Catalysed by cardiolipin synthase (CMP-forming): A0128_06620.

Name of this pathway: Glycerophospholipid metabolism - Leptospira tipperaryensis
KEGG pathway laj00564
Class: Metabolism > Lipid metabolism

[Modules complete in this genome]
  Phosphatidylethanolamine (PE) biosynthesis, PA => PS => PE (M00093)
